Organism: Algoriphagus ornithinivorans. Proteins placed by automatic annotation (unreviewed entries).

Sub-pathway: L-glutamate from L-proline
Step 2 of 2: L-glutamate gamma-semialdehyde dehydrogenase (EC 1.2.1.88). Genes: SAMN04488519_11220 (A0A1I5JCY7)
  L-glutamate 5-semialdehyde + NAD(+) + H2O = L-glutamate + NADH + 2 H(+) [RHEA:30235]

Pathway: L-proline degradation into L-glutamate (amino-acid degradation) in Algoriphagus ornithinivorans.
